Lipoprotein biosynthesis (diacylglyceryl transfer) in Kribbella jiaozuonensis

Class: Protein modification. Proteins placed by automatic annotation (unreviewed entries).

Member: phosphatidylglycerol--prolipoprotein diacylglyceryl transferase (EC 2.5.1.145). Genes: lgt (FDA38_15285, A0A4U3LWM5)
  L-cysteinyl-[prolipoprotein] + a 1,2-diacyl-sn-glycero-3-phospho-(1'-sn-glycerol) = an S-1,2-diacyl-sn-glyceryl-L-cysteinyl-[prolipoprotein] + sn-glycerol 1-phosphate + H(+) [RHEA:56712]
